Pathway: Flavone and flavonol biosynthesis - Silene latifolia (white campion)
KEGG pathway slaf00944
Organism: Silene latifolia (white campion) (Eukaryotes > Plants > Eudicots > Pink family)
Derived from the reference map by orthology, which does not show that the pathway is active here.
Only part of this genome's gene assignments is listed here.
Class: Metabolism > Biosynthesis of other secondary metabolites

Flavones and flavonols (3-hydroxyflavones) are common flavonoids in the plant kingdom. They are synthesized as part of the flavonoid modification pathways in aglycone and glucoside forms.

## Reactions
  Apigenin => Luteolin. Apigenin + [Reduced NADPH---hemoprotein reductase] + Oxygen <=> Luteolin + [Oxidized NADPH---hemoprotein reductase] + H2O (R06537, EC 1.14.14.82). Catalysed by flavonoid 3'-monooxygenase: 141652749.
  Luteolin => Chrysoeriol. S-Adenosyl-L-methionine + Luteolin <=> S-Adenosyl-L-homocysteine + Chrysoeriol (R03587, EC 2.1.1.42). Catalysed by caffeic acid 3-O-methyltransferase / acetylserotonin O-methyltransferase / flavone 3'-O-methyltransferase: 141609336, 141610804, 141610809, 141613140, 141622039.
  Kaempferol => Quercetin. Kaempferol + [Reduced NADPH---hemoprotein reductase] + Oxygen <=> Quercetin + [Oxidized NADPH---hemoprotein reductase] + H2O (R06538, EC 1.14.14.82). Catalysed by flavonoid 3'-monooxygenase: 141652749.
  Quercetin => Isoquercitrin. UDP-glucose + Quercetin <=> UDP + Isoquercitrin (R02158, EC 2.4.1.91). Catalysed by flavonol 3-O-glucosyltransferase: 141657180.
  Isoquercitrin => Rutin. Isoquercitrin + UDP-L-rhamnose <=> Rutin + UDP (R04900, EC 2.4.1.159). Catalysed by flavonol-3-O-glucoside L-rhamnosyltransferase: 141607246.
  Myricetin => Laricitrin. Myricetin + S-Adenosyl-L-methionine <=> Laricitrin + S-Adenosyl-L-homocysteine (R06815, EC 2.1.1.267). Catalysed by flavonoid O-methyltransferase: 141623483.
  Laricitrin => Syringetin. Laricitrin + S-Adenosyl-L-methionine <=> Syringetin + S-Adenosyl-L-homocysteine (R06816, EC 2.1.1.267). Catalysed by flavonoid O-methyltransferase: 141623483.
  Kaempferol => Kaempferol 3-O-glucoside. Kaempferol + UDP-glucose <=> Kaempferol 3-O-glucoside + UDP (R06611, EC 2.4.1.91). Catalysed by flavonol 3-O-glucosyltransferase: 141657180.
  Kaempferol 3-O-glucoside => Kaempferol-3-O-rutinoside. Kaempferol 3-O-glucoside + UDP-L-rhamnose <=> Kaempferol-3-O-rutinoside + UDP (R12046, EC 2.4.1.159). Catalysed by flavonol-3-O-glucoside L-rhamnosyltransferase: 141607246.
